D-alanine biosynthesis in Aliarcobacter vitoriensis

Class: Amino-acid biosynthesis. Proteins placed by automatic annotation (unreviewed entries).

Sub-pathway: D-alanine from L-alanine
Step 1 of 1: alanine racemase (EC 5.1.1.1). Genes: CRU91_06635 (A0A366MRX7)
  L-alanine = D-alanine [RHEA:20249]
